Phenylalanine, tyrosine and tryptophan biosynthesis - Halarchaeum sp. CBA1220
KEGG pathway halr00400
Organism: Halarchaeum sp. CBA1220 (Prokaryotes > Archaea > Methanobacteriota > Halarchaeum)
Projected from a reference pathway through KEGG orthologs, so not all of it need apply to this organism.
Class: Metabolism > Amino acid metabolism

## Tryptophan biosynthesis, chorismate => tryptophan (module M00023, complete in this genome)
1) Chorismate => Anthranilate. Chorismate + Ammonia <=> Anthranilate + Pyruvate + H2O (R00985, EC 4.1.3.27). Catalysed by anthranilate synthase component I: trpE (EFA46_001555), pabB (EFA46_006685); anthranilate synthase component II: EFA46_001560. Alternatively: Chorismate + L-Glutamine <=> Anthranilate + Pyruvate + L-Glutamate (R00986, EC 4.1.3.27). Catalysed by anthranilate synthase component I: trpE, pabB; anthranilate synthase component II: EFA46_001560.
2) Anthranilate <=> N-(5-Phospho-D-ribosyl)anthranilate. N-(5-Phospho-D-ribosyl)anthranilate + Diphosphate <=> Anthranilate + 5-Phospho-alpha-D-ribose 1-diphosphate (R01073, EC 2.4.2.18). Catalysed by anthranilate phosphoribosyltransferase: trpD (EFA46_001545), EFA46_002045.
3) N-(5-Phospho-D-ribosyl)anthranilate <=> 1-(2-Carboxyphenylamino)-1-deoxy-D-ribulose 5-phosphate (R03509, EC 5.3.1.24). Catalysed by phosphoribosylanthranilate isomerase: EFA46_001550.
4) 1-(2-Carboxyphenylamino)-1-deoxy-D-ribulose 5-phosphate <=> Indoleglycerol phosphate. 1-(2-Carboxyphenylamino)-1-deoxy-D-ribulose 5-phosphate <=> Indoleglycerol phosphate + CO2 + H2O (R03508, EC 4.1.1.48). Catalysed by indole-3-glycerol phosphate synthase: EFA46_006170.
5) Indoleglycerol phosphate <=> L-Tryptophan. L-Serine + Indoleglycerol phosphate <=> L-Tryptophan + D-Glyceraldehyde 3-phosphate + H2O (R02722, EC 4.2.1.20). Catalysed by tryptophan synthase alpha chain: EFA46_006160; tryptophan synthase beta chain: trpB (EFA46_002115), trpB (EFA46_006165).

## Shikimate pathway, phosphoenolpyruvate + erythrose-4P => chorismate (module M00022, partly present)
1) Phosphoenolpyruvate + D-Erythrose 4-phosphate => 2-Dehydro-3-deoxy-D-arabino-heptonate 7-phosphate. Reaction R01826. No gene is listed for this step.
2) 2-Dehydro-3-deoxy-D-arabino-heptonate 7-phosphate => 3-Dehydroquinate. Reaction R03083. No gene is listed for this step.
3) 3-Dehydroquinate <=> 3-Dehydroshikimate. 3-Dehydroquinate <=> 3-Dehydroshikimate + H2O (R03084, EC 4.2.1.10). Catalysed by 3-dehydroquinate dehydratase I: EFA46_006075, EFA46_013500.
4) 3-Dehydroshikimate <=> Shikimate. Shikimate + NADP+ <=> 3-Dehydroshikimate + NADPH + H+ (R02413, EC 1.1.1.25). Catalysed by shikimate dehydrogenase: EFA46_006695.
5) Shikimate => Shikimate 3-phosphate. ATP + Shikimate <=> ADP + Shikimate 3-phosphate (R02412, EC 2.7.1.71). Catalysed by shikimate kinase: EFA46_010270.
6) Shikimate 3-phosphate <=> 5-O-(1-Carboxyvinyl)-3-phosphoshikimate. Phosphoenolpyruvate + Shikimate 3-phosphate <=> Orthophosphate + 5-O-(1-Carboxyvinyl)-3-phosphoshikimate (R03460, EC 2.5.1.19). Catalysed by 3-phosphoshikimate 1-carboxyvinyltransferase: aroA (EFA46_010330).
7) 5-O-(1-Carboxyvinyl)-3-phosphoshikimate => Chorismate. 5-O-(1-Carboxyvinyl)-3-phosphoshikimate <=> Chorismate + Orthophosphate (R01714, EC 4.2.3.5). Catalysed by chorismate synthase: aroC (EFA46_010335).

## Phenylalanine biosynthesis, chorismate => phenylpyruvate => phenylalanine (module M00024, partly present)
1) Chorismate <=> Prephenate (R01715, EC 5.4.99.5). Catalysed by chorismate mutase: EFA46_010275.
2) Prephenate => Phenylpyruvate. Prephenate <=> Phenylpyruvate + H2O + CO2 (R01373, EC 4.2.1.51). Catalysed by prephenate dehydratase: pheA (EFA46_003355).
3) Phenylpyruvate <=> L-Phenylalanine. L-Phenylalanine + 2-Oxoglutarate <=> Phenylpyruvate + L-Glutamate (R00694, EC 2.6.1.1, 2.6.1.9). Catalysed by aspartate aminotransferase: EFA46_007015, EFA46_007950; histidinol-phosphate aminotransferase: EFA46_008325.

## Tyrosine biosynthesis, chorismate => HPP => tyrosine (module M00025, partly present)
1) Chorismate <=> Prephenate. Reaction R01715 (EFA46_010275), as in step 1 of module M00024.
2) Prephenate <=> 3-(4-Hydroxyphenyl)pyruvate. Prephenate + NAD+ <=> 3-(4-Hydroxyphenyl)pyruvate + CO2 + NADH + H+ (R01728, EC 1.3.1.12). Catalysed by prephenate dehydrogenase: EFA46_010310.
3) 3-(4-Hydroxyphenyl)pyruvate <=> L-Tyrosine. L-Tyrosine + 2-Oxoglutarate <=> 3-(4-Hydroxyphenyl)pyruvate + L-Glutamate (R00734, EC 2.6.1.1, 2.6.1.9). Catalysed by aspartate aminotransferase: EFA46_007015, EFA46_007950; histidinol-phosphate aminotransferase: EFA46_008325.

## Further reactions
* L-Arogenate => L-Phenylalanine. L-Arogenate <=> L-Phenylalanine + H2O + CO2 (R00691, EC 4.2.1.51). Catalysed by prephenate dehydratase: pheA.
* Indoleglycerol phosphate <=> Indole. Indoleglycerol phosphate <=> Indole + D-Glyceraldehyde 3-phosphate (R02340, EC 4.2.1.20). Catalysed by tryptophan synthase alpha chain: EFA46_006160; tryptophan synthase beta chain: trpB.
* Indole => L-Tryptophan. L-Serine + Indole <=> L-Tryptophan + H2O (R00674, EC 4.2.1.20). Catalysed by tryptophan synthase alpha chain: EFA46_006160; tryptophan synthase beta chain: trpB.
* 6-Deoxy-5-ketofructose 1-phosphate + L-Aspartate 4-semialdehyde => 2-Amino-3,7-dideoxy-D-threo-hept-6-ulosonic acid. L-Aspartate 4-semialdehyde + 6-Deoxy-5-ketofructose 1-phosphate <=> 2-Amino-3,7-dideoxy-D-threo-hept-6-ulosonic acid + Hydroxypyruvaldehyde phosphate (R08568, EC 2.2.1.10). Catalysed by fructose-bisphosphate aldolase / 2-amino-3,7-dideoxy-D-threo-hept-6-ulosonate synthase: EFA46_006155.
* 2-Amino-3,7-dideoxy-D-threo-hept-6-ulosonic acid => 3-Dehydroquinate. 2-Amino-3,7-dideoxy-D-threo-hept-6-ulosonic acid + H2O + NAD+ <=> 3-Dehydroquinate + Ammonia + NADH + H+ (R08569, EC 1.4.1.24). Catalysed by 3-dehydroquinate synthase II: EFA46_006150.

## Modules complete in this genome
* Tryptophan biosynthesis, chorismate => tryptophan (M00023)
